Alanine and Aspartate Metabolism in Microterricola viridarii ERGS5 02
Subsystem of EMBL GEMs Microterricola viridarii ERGS5 02, a genome-scale metabolic model of Microterricola viridarii ERGS5 02. It holds 5 reactions and 6 genes.
The model file names no subsystems; reactions are grouped by the subsystem or pathway that their identifiers have in BiGG, VMH, KEGG or MetaCyc, so a group may be only a fragment of its pathway.

- L-Alanine <-> D-Alanine in the cytosol. Alanine racemase (EC 5.1.1.1), encoded by WP_082717065.1.
- D-Alanine + Flavin adenine dinucleotide oxidized + H2O -> Flavin adenine dinucleotide reduced + Ammonium + Pyruvate in the cytosol. D-Amino acid dehydrogenase (EC 1.4.99.1), encoded by WP_067232918.1.
- 2-Oxoglutarate + L-Alanine <-> L-Glutamate + Pyruvate in the cytosol. L-alanine transaminase (EC 2.6.1.2), encoded by WP_067232490.1.
- 2-Oxoglutarate + L-Aspartate <-> L-Glutamate + Oxaloacetate in the cytosol. Aspartate transaminase (EC 2.6.1.1), encoded by WP_067230590.1 or WP_067232763.1.
- L-Aspartate -> Fumarate + Ammonium in the cytosol. L-aspartase (EC 4.3.1.1), encoded by WP_067232082.1.